Organism: Loigolactobacillus backii. Proteins placed by automatic annotation (unreviewed entries).

Sub-pathway: (S)-lactate from pyruvate
Step 1 of 1: L-lactate dehydrogenase (EC 1.1.1.27). Genes: ldh (AYR53_00330, A0A192GXU1)
  (S)-lactate + NAD(+) = pyruvate + NADH + H(+) [RHEA:23444]

Pathway: pyruvate fermentation to lactate (fermentation) in Loigolactobacillus backii.
